Pathway: Biosynthesis of unsaturated fatty acids - Ralstonia insidiosa
KEGG pathway rin01040
Organism: Ralstonia insidiosa (Prokaryotes > Bacteria > Betaproteobacteria > Ralstonia)
Derived from the reference map by orthology, which does not show that the pathway is active here.
Class: Metabolism > Lipid metabolism

[Reactions]
Palmitoyl-CoA => Hexadecanoic acid. Palmitoyl-CoA + H2O <=> CoA + Hexadecanoic acid (R01274, EC 3.1.2.2, 3.1.2.-). Catalysed by acyl-CoA thioesterase I: ACS15_1628; acyl-CoA thioesterase: ACS15_0474.
Stearoyl-CoA => Oleoyl-CoA. Stearoyl-CoA + 2 Ferrocytochrome b5 + Oxygen + 2 H+ <=> Oleoyl-CoA + 2 Ferricytochrome b5 + 2 H2O (R02222, EC 1.14.19.1). Catalysed by stearoyl-CoA desaturase (Delta-9 desaturase): ACS15_2740.
Palmitoyl-CoA => Palmitoleoyl-CoA. Palmitoyl-CoA + 2 Ferrocytochrome b5 + Oxygen + 2 H+ <=> Palmitoleoyl-CoA + 2 Ferricytochrome b5 + 2 H2O (R12173, EC 1.14.19.1). Catalysed by stearoyl-CoA desaturase (Delta-9 desaturase): ACS15_2740.
